# Nucleotide metabolism > pyrimidines > catabolism > pseudouridine catabolic pathway > pseudouridine monophosphate glycosylase (PUMY)

Organism: Fragaria vesca
Source: MapMan bin assignment (PLAZA 5.0)

Genes assigned to this bin (1):
- FvH4_3g28170

Identifier: 6.2.4.7.2
Parent bin: Nucleotide metabolism > pyrimidines > catabolism > pseudouridine catabolic pathway
